AGORA2 Blautia producta ERR171261: Urea cycle
Organism: Blautia producta ERR171261
8 reactions and 10 genes.

1. N-acetylglutamate synthase (ACGS), EC 2.3.1.1
   Acetyl-CoA + L-glutamate → N-acetyl-L-glutamate(2-) + CoA + H+  (cytosol)
   Genes: ERR171261.contigs.RAST.CDS.3979

2. Acetylornithine deacetylase, reversible (ACODAr), EC 3.5.1.14, 3.5.1.16
   N(2)-acetyl-L-ornithine + H2O ⇌ Acetate + Ornithine  (cytosol)
   Genes: ERR171261.contigs.RAST.CDS.3646 or ERR171261.contigs.RAST.CDS.4628

3. ornithine carbamoyltransferase (OCBT), EC 2.1.3.3
   Carbamoyl phosphate + Ornithine ⇌ L-citrulline + H+ + phosphate  (cytosol)
   Genes: ERR171261.contigs.RAST.CDS.3947 or ERR171261.contigs.RAST.CDS.1047 or ERR171261.contigs.RAST.CDS.4627

4. Ornithine Decarboxylase (ORNDC), EC 4.1.1.17
   H+ + Ornithine → CO2 + Putrescine  (cytosol)
   Genes: ERR171261.contigs.RAST.CDS.880

5. Spermidine Synthase (SPMS), EC 2.5.1.16
   S-Adenosylmethioninamine + Putrescine → 5-Methylthioadenosine + H+ + Spermidine  (cytosol)
   Genes: ERR171261.contigs.RAST.CDS.4286

6. N-acetyl-g-glutamyl-phosphate reductase (AGPR), EC 1.2.1.38
   2-acetamido-5-oxopentanoate + NADP+ + phosphate ⇌ N-acetyl-L-gamma-glutamyl phosphate(3-) + H+ + NADPH  (cytosol)
   Genes: ERR171261.contigs.RAST.CDS.3980

7. Arginase (ARGN), EC 3.5.3.1
   L-arginine + H2O → Ornithine + Urea  (cytosol)
   Genes: ERR171261.contigs.RAST.CDS.2320

8. L-Glutamate 5-Semialdehyde Dehydratase (Spontaneous) (G5SADs)
   L-Glutamate 5-semialdehyde → 1-Pyrroline-5-carboxylate + H2O + H+  (cytosol)